Organism: Helicobacter muridarum. Proteins placed by automatic annotation (unreviewed entries).

Sub-pathway: dimethylallyl diphosphate from (2E)-4-hydroxy-3-methylbutenyl diphosphate
Step 1 of 1: 4-hydroxy-3-methylbut-2-enyl diphosphate reductase (EC 1.17.7.4). Genes: lytB (NCTC12714_00468, A0A099U0F4)
  dimethylallyl diphosphate + 2 oxidized [2Fe-2S]-[ferredoxin] + H2O = (2E)-4-hydroxy-3-methylbut-2-enyl diphosphate + 2 reduced [2Fe-2S]-[ferredoxin] + 2 H(+) [RHEA:24825]
  isopentenyl diphosphate + 2 oxidized [2Fe-2S]-[ferredoxin] + H2O = (2E)-4-hydroxy-3-methylbut-2-enyl diphosphate + 2 reduced [2Fe-2S]-[ferredoxin] + 2 H(+) [RHEA:24488]

Pathway: dimethylallyl diphosphate biosynthesis (isoprenoid biosynthesis) in Helicobacter muridarum.
